Organism: Emberiza fucata. Proteins placed by automatic annotation (unreviewed entries).

Sub-pathway: pyridoxal 5'-phosphate from pyridoxal
Step 1 of 1: pyridoxal kinase (EC 2.7.1.35). Genes: Pdxk (EMBFUC_R00562, A0A7K4V4Q2)
  pyridoxal + ATP = pyridoxal 5'-phosphate + ADP + H(+) [RHEA:10224]
  pyridoxamine + ATP = pyridoxamine 5'-phosphate + ADP + H(+) [RHEA:25104]
  pyridoxine + ATP = pyridoxine 5'-phosphate + ADP + H(+) [RHEA:25108]

Pathway: pyridoxal 5'-phosphate salvage (cofactor metabolism) in Emberiza fucata.
